Oxidative phosphorylation - Stutzerimonas chloritidismutans
KEGG pathway pchl00190
Organism: Stutzerimonas chloritidismutans (Prokaryotes > Bacteria > other Gammaproteobacteria > Stutzerimonas)
Derived from the reference map by orthology, which does not show that the pathway is active here.
Only part of this genome's gene assignments is listed here.
Class: Metabolism > Energy metabolism

## Reactions
* Succinate + Quinone => Fumarate + Hydroquinone. Quinone + Succinate <=> Hydroquinone + Fumarate (R02164, EC 1.3.5.1). Catalysed by succinate dehydrogenase flavoprotein subunit: sdhA (LLJ08_11950); succinate dehydrogenase cytochrome b subunit: sdhC (LLJ08_11960); succinate dehydrogenase membrane anchor subunit: sdhD (LLJ08_11955).

## Other genes on the map
* ccoN (LLJ08_03625): cytochrome c oxidase cbb3-type subunit I [K00404; EC 7.1.1.9]
* ccoN (LLJ08_12100): cytochrome c oxidase cbb3-type subunit I [K00404; EC 7.1.1.9]
* ccoN (LLJ08_12115): cytochrome c oxidase cbb3-type subunit I [K00404; EC 7.1.1.9]
* ccoO (LLJ08_12105): cytochrome c oxidase cbb3-type subunit II [K00405]
* ccoO (LLJ08_12120): cytochrome c oxidase cbb3-type subunit II [K00405]
* ccoP (LLJ08_12110): cytochrome c oxidase cbb3-type subunit III [K00406]
* ccoP (LLJ08_12130): cytochrome c oxidase cbb3-type subunit III [K00406]
* LLJ08_12125: CcoQ/FixQ family Cbb3-type cytochrome c oxidase assembly chaperone [K00407]
* petA (LLJ08_15865): ubiquinol-cytochrome c reductase iron-sulfur subunit [K00411; EC 7.1.1.8]
* LLJ08_15860: cytochrome bc complex cytochrome b subunit [K00412]
* cydX (LLJ08_14770): cytochrome bd-I ubiquinol oxidase subunit X [K00424; EC 7.1.1.7]
* cydB (LLJ08_12270): cytochrome bd ubiquinol oxidase subunit II [K00426; EC 7.1.1.7]
* cydB (LLJ08_14775): cytochrome bd ubiquinol oxidase subunit II [K00426; EC 7.1.1.7]
* ppk1 (LLJ08_17915): polyphosphate kinase [K00937; EC 2.7.4.1]
* ppa (LLJ08_02885): inorganic pyrophosphatase [K01507; EC 3.6.1.1]
* atpB (LLJ08_20915): F-type H+-transporting ATPase subunit a [K02108]
* atpE (LLJ08_20910): F-type H+-transporting ATPase subunit c [K02110]
* atpA (LLJ08_20895): F-type H+/Na+-transporting ATPase subunit alpha [K02111; EC 7.1.2.2, 7.2.2.1]
* atpD (LLJ08_20885): F-type H+/Na+-transporting ATPase subunit beta [K02112; EC 7.1.2.2, 7.2.2.1]
* atpG (LLJ08_20890): F-type H+-transporting ATPase subunit gamma [K02115]
* cyoE (LLJ08_20790): heme o synthase [K02257; EC 2.5.1.141]
* LLJ08_20760: cytochrome c oxidase assembly protein [K02258]
* ctaD (LLJ08_20755): cytochrome c oxidase subunit I [K02274; EC 7.1.1.9]
* coxB (LLJ08_12055): cytochrome c oxidase subunit II [K02275; EC 7.1.1.9]
* coxB (LLJ08_20750): cytochrome c oxidase subunit II [K02275; EC 7.1.1.9]
* LLJ08_01080: cache domain-containing protein [K08738]
* LLJ08_03685: c-type cytochrome [K08738]
* ctaD (LLJ08_12060): cytochrome c oxidase subunit I+III [K15408; EC 7.1.1.9]

## Modules complete in this genome
* Cytochrome c oxidase, cbb3-type (M00156)
* Succinate dehydrogenase, prokaryotes (M00149)
* Cytochrome bc1 complex respiratory unit (M00151)
* Cytochrome c oxidase, prokaryotes (M00155)
* F-type ATPase, prokaryotes and chloroplasts (M00157)
